Organism: Ectothiorhodospira haloalkaliphila. Proteins placed by automatic annotation (unreviewed entries).

Sub-pathway: N(2)-acetyl-L-ornithine from L-glutamate
Step 1 of 4: amino-acid N-acetyltransferase (EC 2.3.1.1). Genes: argA (M911_15325, W8KTF1)
  L-glutamate + acetyl-CoA = N-acetyl-L-glutamate + CoA + H(+) [RHEA:24292]
Step 2 of 4: acetylglutamate kinase (EC 2.7.2.8). Genes: argB (M911_00630, W8KQV4)
  N-acetyl-L-glutamate + ATP = N-acetyl-L-glutamyl 5-phosphate + ADP [RHEA:14629]
Step 3 of 4: N-acetyl-gamma-glutamyl-phosphate reductase (EC 1.2.1.38). Genes: argC (M911_03575, W8L387)
  N-acetyl-L-glutamate 5-semialdehyde + phosphate + NADP(+) = N-acetyl-L-glutamyl 5-phosphate + NADPH + H(+) [RHEA:21588]
Step 4 of 4: acetylornithine transaminase (EC 2.6.1.11). Genes: argD (M911_12565, W8KWA4)
  N(2)-acetyl-L-ornithine + 2-oxoglutarate = N-acetyl-L-glutamate 5-semialdehyde + L-glutamate [RHEA:18049]

Sub-pathway: carbamoyl phosphate from bicarbonate
Step 1 of 1: carbamoyl-phosphate synthase (glutamine-hydrolyzing) (EC 6.3.5.5). Genes: carA (M911_04470, W8KSK4)
  hydrogencarbonate + L-glutamine + 2 ATP + H2O = carbamoyl phosphate + L-glutamate + 2 ADP + phosphate + 2 H(+) [RHEA:18633]
  L-glutamine + H2O = L-glutamate + NH4(+) [RHEA:15889]
Step 1 of 1: carbamoyl-phosphate synthase (glutamine-hydrolyzing) (EC 6.3.5.5); carbamoyl-phosphate synthase (ammonia) (EC 6.3.4.16). Genes: carB (M911_04475, W8KNG6)
  hydrogencarbonate + L-glutamine + 2 ATP + H2O = carbamoyl phosphate + L-glutamate + 2 ADP + phosphate + 2 H(+) [RHEA:18633]
  hydrogencarbonate + NH4(+) + 2 ATP = carbamoyl phosphate + 2 ADP + phosphate + 2 H(+) [RHEA:18029]

Sub-pathway: L-arginine from L-ornithine and carbamoyl phosphate
Step 2 of 3: argininosuccinate synthase (EC 6.3.4.5). Genes: argG (M911_12485, W8KW91)
  L-citrulline + L-aspartate + ATP = 2-(N(omega)-L-arginino)succinate + AMP + diphosphate + H(+) [RHEA:10932]
Step 3 of 3: argininosuccinate lyase (EC 4.3.2.1). Genes: argH (M911_00180, W8KFC1)
  2-(N(omega)-L-arginino)succinate = fumarate + L-arginine [RHEA:24020]

Pathway: L-arginine biosynthesis (amino-acid biosynthesis) in Ectothiorhodospira haloalkaliphila.
